EMBL GEMs Sediminibacillus halophilus CGMCC 1 6199: Transport, Outer Membrane
Organism: Sediminibacillus halophilus CGMCC 1 6199
11 reactions and 2 genes.
The model file names no subsystems; reactions are grouped by the subsystem or pathway that their identifiers have in BiGG, VMH, KEGG or MetaCyc, so a group may be only a fragment of its pathway.

reaction | equation | compartment | EC | gene rule | PMID
2DHGLCNtex: Ketogluconate transport via diffusion  extracellular to periplasm | 2-Dehydro-D-gluconate [extracellular space] <-> 2-Dehydro-D-gluconate [periplasm] | several | - | - | -
3MBtex: 3-methylbutanoic acid transport via diffusion (extracellular to periplasm) | 3-Methylbutanoic acid [extracellular space] <-> 3-Methylbutanoic acid [periplasm] | several | - | WP_074598719.1 | -
4HBALDtex: 4-hydroxybenzaldehyde transport via diffusion (extracellular to periplasm) | 4-Hydroxybenzaldehyde [extracellular space] <-> 4-Hydroxybenzaldehyde [periplasm] | several | - | WP_074598719.1 | -
4HBZtex: 4-Hydroxybenzoate transport (extracellular) | 4-Hydroxybenzoate [extracellular space] <-> 4-Hydroxybenzoate [periplasm] | several | - | WP_074598719.1 | -
BZALCtex: Benzyl alcohol transport via diffusion (extraorganism to periplasm) | Benzyl alcohol [periplasm] <-> Benzyl alcohol [extracellular space] | several | - | WP_074598719.1 | -
DURItex: Deoxyuridine transport via diffusion (extracellular to periplasm) | Deoxyuridine [extracellular space] <-> Deoxyuridine [periplasm] | several | - | - | -
GUAtex: Guanine transport via diffusion (extracellular to periplasm) | Guanine [extracellular space] <-> Guanine [periplasm] | several | - | WP_074598719.1 | -
HPAtex: 4-hydroxyphenylacetate transport via diffusion (extracellular to periplasm) | 4-Hydroxyphenylacetate [extracellular space] <-> 4-Hydroxyphenylacetate [periplasm] | several | - | WP_074599641.1 | -
OXFOtex: Oxalate:Formate antiporter (extracellular to periplasm) | Oxalate [extracellular space] <-> Oxalate [periplasm] | several | - | WP_074598719.1 | -
PHEMEtiex: Protoheme transport irreversible out via diffusion (periplasm to extracellular) | Protoheme [periplasm] -> Protoheme [extracellular space] | several | - | - | -
TOLtex: Toluene  outer membrane porin transport | Toluene [extracellular space] <-> Toluene [periplasm] | several | - | WP_074598719.1 | -